Hopanoid biosynthesis in Peribacillus simplex

Class: Secondary metabolite biosynthesis. Proteins placed by automatic annotation (unreviewed entries).

Other members. Genes: AS888_14085 (A0A109MZM0)
